A KEGG organism pathway
Organism: Burkholderia pseudomallei 1710b (Prokaryotes > Bacteria > Betaproteobacteria > Burkholderia)
Derived from the reference map by orthology, which does not show that the pathway is active here.

[Genes]
* BURPS1710b_0288: alpha-methylacyl-CoA racemase [K01796; EC 5.1.99.4]
* BURPS1710b_1068: AMP-binding enzyme domain protein [K01897; EC 6.2.1.3]
* BURPS1710b_1957: long-chain-fatty-acid--CoA ligase [K01897; EC 6.2.1.3]
* BURPS1710b_3556: long-chain-fatty-acid--CoA ligase [K01897; EC 6.2.1.3]
* BURPS1710b_A1154: putative AMP-binding acetyl-CoA synthetase [K01897; EC 6.2.1.3]
* icd (BURPS1710b_1108): isocitrate dehydrogenase, NADP-dependent [K00031; EC 1.1.1.42]
* BURPS1710b_0543: hydroxymethylglutaryl-CoA lyase [K01640; EC 4.1.3.4]
* BURPS1710b_0295: catalase [K03781; EC 1.11.1.6]
* katE (BURPS1710b_A1340): catalase HPII [K03781; EC 1.11.1.6]
* katB (BURPS1710b_A2604): catalase [K03781; EC 1.11.1.6]
* sodC (BURPS1710b_1214): superoxide dismutase, Cu-Zn [K04565; EC 1.15.1.1]
* sodB (BURPS1710b_1085): superoxide dismutase [K04564; EC 1.15.1.1]
* BURPS1710b_0397: Phytanoyl-CoA dioxygenase (PhyH) family

The pathway described above: Peroxisome - Burkholderia pseudomallei 1710b
KEGG pathway bpm04146
Class: Cellular Processes > Transport and catabolism
